A KEGG organism pathway
Organism: Streptomyces nodosus (Prokaryotes > Bacteria > Actinomycetota > Streptomyces)
The steps and any description are KEGG's general ones. This genome's genes are matched to them by orthology.
Only part of this genome's gene assignments is listed here.

## Reactions
  Acetyl-CoA => Malonyl-CoA. ATP + Acetyl-CoA + HCO3- <=> ADP + Orthophosphate + Malonyl-CoA (R00742, EC 6.4.1.2). Catalysed by acetyl-CoA/propionyl-CoA/long-chain acyl-CoA carboxylase, biotin carboxylase, biotin carboxyl carrier protein: CP978_21185.
  Malonyl-CoA + Acyl-carrier protein => Malonyl-[acyl-carrier protein]. Malonyl-CoA + Acyl-carrier protein <=> CoA + Malonyl-[acyl-carrier protein] (R01626, EC 2.3.1.39). Catalysed by [acyl-carrier-protein] S-malonyltransferase: CP978_11480.
  Long-chain trans-2-enoyl-[acyl-carrier protein] => Long-chain acyl-[acyl-carrier protein]. Long-chain acyl-[acyl-carrier protein] + NAD+ <=> Long-chain trans-2-enoyl-[acyl-carrier protein] + NADH + H+ (R13261, EC 1.3.1.118). Catalysed by meromycolic acid enoyl-[acyl-carrier protein] reductase: fabI (CP978_08605).
  Very-long-chain trans-2-enoyl-[acyl-carrier protein] => Very-long-chain acyl-[acyl-carrier protein]. Very-long-chain acyl-[acyl-carrier protein] + NAD+ <=> Very-long-chain trans-2-enoyl-[acyl-carrier protein] + NADH + H+ (R13265, EC 1.3.1.118). Catalysed by meromycolic acid enoyl-[acyl-carrier protein] reductase: fabI.
  Ultra-long-chain mono-unsaturated trans-2-enoyl-[acyl-carrier protein] => Ultra-long-chain mono-unsaturated acyl-[acyl-carrier protein]. Ultra-long-chain mono-unsaturated acyl-[acyl-carrier protein] + NAD+ <=> Ultra-long-chain mono-unsaturated trans-2-enoyl-[acyl-carrier protein] + NADH + H+ (R13269, EC 1.3.1.118). Catalysed by meromycolic acid enoyl-[acyl-carrier protein] reductase: fabI.
  Ultra-long-chain di-unsaturated trans-2-enoyl-[acyl-carrier protein] => Ultra-long-chain di-unsaturated acyl-[acyl-carrier protein]. Ultra-long-chain di-unsaturated acyl-[acyl-carrier protein] + NAD+ <=> Ultra-long-chain di-unsaturated trans-2-enoyl-[acyl-carrier protein] + NADH + H+ (R13273, EC 1.3.1.118). Catalysed by meromycolic acid enoyl-[acyl-carrier protein] reductase: fabI.
  Very-long-chain acyl-CoA => Very-long-chain alpha-carboxyacyl-CoA. ATP + Very-long-chain acyl-CoA + HCO3- <=> ADP + Orthophosphate + Very-long-chain alpha-carboxyacyl-CoA (R13256, EC 6.4.1.-). Catalysed by acetyl-CoA/propionyl-CoA/long-chain acyl-CoA carboxylase, biotin carboxylase, biotin carboxyl carrier protein: CP978_21185; propionyl-CoA/long-chain acyl-CoA carboxylase carboxyl transferase subunit: CP978_21210; acyl-CoA carboxylase epsilon subunit: CP978_21205.
  Apo-[acyl-carrier protein] => Acyl-carrier protein. CoA + Apo-[acyl-carrier protein] <=> Adenosine 3',5'-bisphosphate + Acyl-carrier protein (R01625, EC 2.7.8.7). Catalysed by holo-[acyl-carrier protein] synthase: CP978_20275; enterobactin synthetase component D / holo-[acyl-carrier protein] synthase: CP978_28615.

## Other genes on the map
  CP978_28800: acyl-ACP desaturase [K03921; EC 1.14.19.2, 1.14.19.11, 1.14.19.26]

This pathway is Mycolic acid biosynthesis - Streptomyces nodosus.
KEGG pathway snq00074
Class: Metabolism > Lipid metabolism
